Adherens junction - Ahaetulla prasina (Asian vine snake)
KEGG pathway apri04520
Organism: Ahaetulla prasina (Asian vine snake) (Eukaryotes > Animals > Reptiles > Squamata)
The steps and any description are KEGG's general ones. This genome's genes are matched to them by orthology.
Class: Cellular Processes > Cellular community - eukaryotes

[Interactions and regulation (reference wiring, genes placed by orthology)]
  NECTIN2 group (NECTIN2, NECTIN3, NECTIN4, 131204100 [NECTIN1]) binds NECTIN2 group.
  NECTIN2 group activates PARD3.
  NECTIN2 group acts indirectly on SRC.
  SRC activates FARP2 by phosphorylation.
  SRC acts indirectly on RAC1/RAC2/RAC3.
  FARP2 activates CDC42.
  CDC42 activates WASL, WAS and IQGAP1.
  CDC42 acts indirectly on RAC1/RAC2/RAC3.
  WASL activates ACTB/ACTG1/ACTRT3.
  ACTB/ACTG1/ACTRT3 binds ACTN1/ACTN4, VCL, TJP1 and CTNNA1/CTNNA3/CTNNA2.
  ACTN1/ACTN4 binds LMO7 and SSX2IP/131193292 [SSX2IP].
  LMO7 binds AFDN.
  AFDN binds NECTIN2 group.
  AFDN activates ACTB/ACTG1/ACTRT3.
  SSX2IP/131193292 [SSX2IP] binds AFDN.
  CTNNA1/CTNNA3/CTNNA2 binds ACTN1/ACTN4, VCL and CTNNB1.
  VCL binds SORBS1.
  SORBS1 binds AFDN.
  WAS activates ACTB/ACTG1/ACTRT3.
  IQGAP1 activates ACTB/ACTG1/ACTRT3.
  RAC1/RAC2/RAC3 activates IQGAP1 and the complex of WASF2 group (WASF2, WASF1, WASF3, 131205016 [WASF3]) + BAIAP2/131198472 [BAIAP2].
  The complex of WASF2 group + BAIAP2/131198472 [BAIAP2] activates ACTB/ACTG1/ACTRT3.
  CTNND1 activates RAC1 group (RAC1, CDC42, RAC2, RAC3).
  RAC1 group inhibits IQGAP1.
  ACP1 activates CTNNB1 by dephosphorylation.
  PTPRM activates CTNNB1 and CTNND1 by dephosphorylation.
  CDH1 binds CDH1 and CTNNB1.
  CSNK2A2 group (CSNK2A2, CSNK2A1, CSNK2B, 131196364 [CSNK2A]) activates CTNNB1 by phosphorylation.
  RHOA/131190059 [RHOA] activates ACTB/ACTG1/ACTRT3.
  PTPRB activates CTNNB1 by dephosphorylation.
  PTPRF activates CTNNB1 by dephosphorylation.
  PTPN1 activates CTNNB1 by dephosphorylation.
  PTPN6 activates CTNND1 by dephosphorylation.
  PTPRJ activates CTNND1 by dephosphorylation.
  CTNND1 inhibits RHOA/131190059 [RHOA].
  TCF7L1 group (TCF7L1, TCF7L2, LEF1, 131192571 [LEF1]) binds CTNNB1.
  IGF1R inhibits CTNNB1 by phosphorylation.
  CTNNB1 activates CTNNB1.
  CDH1 dissociates from CDH1 and CTNNB1.
  IQGAP1 inhibits CTNNB1.
  SRC inhibits CTNNB1 by phosphorylation.
  YES1 inhibits CTNND1 by phosphorylation.
  YES1 activates FYN and FER by phosphorylation.
  FER inhibits CTNNB1 and CTNND1 by phosphorylation.
  FYN inhibits CTNNB1 and CTNND1 by phosphorylation.
  CTNNA1/CTNNA3/CTNNA2 dissociates from CTNNB1 and ACTB/ACTG1/ACTRT3.
  CTNNA1/CTNNA3/CTNNA2 binds TJP1 and AFDN.
  ACTB/ACTG1/ACTRT3 binds AFDN.
  CDH5 binds CDH5.
  CDH5 binds CTNNB1.
  CTNNB1 binds CCM2.
  CCM2 binds PDCD10 and SMURF1/SMURF2.
  SMURF1/SMURF2 inhibits RHOA/131190059 [RHOA] by ubiquitination.
  RHOA/131190059 [RHOA] activates ROCK1/ROCK2.
  ROCK1/ROCK2 activates MYL2 group (MYL2, MYL5, MYL7, MYL9, MYL10, MYL12B, MYL11) by phosphorylation.
  MET inhibits CTNND1 and CTNNB1 by phosphorylation.
  EGFR/ERBB2 inhibits CTNND1 and CTNNB1 by phosphorylation.
  EGFR/ERBB2 acts indirectly on MAPK1/MAPK3.
  MAPK1/MAPK3 acts indirectly on SNAI2.
  FGFR1 acts indirectly on SNAI1.
  TGFBR2/TGFBR1/131203859 [TGFBR2] acts indirectly on SNAI1 and the complex of SMAD4 + SMAD3.
  KRIT1 binds CCM2 and RAP1B.
  RAP1B binds RADIL.
  ARHGAP29 inhibits RHOA/131190059 [RHOA].

[Genes]
  CTNNB1 (131198907): catenin beta 1 [K02105]
  CSNK2A2 (131184436): casein kinase II subunit alpha' [K03097; EC 2.7.11.1]
  CSNK2A1 (131195362): casein kinase II subunit alpha [K03097; EC 2.7.11.1]
  131196364: casein kinase II subunit alpha-like [K03097; EC 2.7.11.1]
  CSNK2B (131189608): casein kinase II subunit beta [K03115]
  PARD3 (131197528): partitioning defective 3 homolog isoform X1 [K04237]
  EGFR (131198824): epidermal growth factor receptor isoform X1 [K04361; EC 2.7.10.1]
  FGFR1 (131203823): fibroblast growth factor receptor 1 isoform X1 [K04362; EC 2.7.10.1]
  MAPK1 (131185647): mitogen-activated protein kinase 1 [K04371; EC 2.7.11.24]
  MAPK3 (131197779): mitogen-activated protein kinase 3 [K04371; EC 2.7.11.24]
  TGFBR2 (131196803): TGF-beta receptor type-2 [K04388; EC 2.7.11.30]
  131203859: TGF-beta receptor type-2-like [K04388; EC 2.7.11.30]
  RAC1 (131184996): ras-related C3 botulinum toxin substrate 1 [K04392]
  CDC42 (131187056): cell division control protein 42 homolog isoform X1 [K04393]
  NLK (131188741): serine/threonine-protein kinase NLK isoform X1 [K04468; EC 2.7.11.24]
  131197008: serine/threonine-protein kinase NLK2-like [K04468; EC 2.7.11.24]
  TCF7L1 (131203795): transcription factor 7-like 1 [K04490]
  TCF7L2 (131200547): transcription factor 7-like 2 isoform X1 [K04491]
  131192571: lymphoid enhancer-binding factor 1-like isoform X1 [K04492]
  LEF1 (131203264): lymphoid enhancer-binding factor 1 isoform X1 [K04492]
  CREBBP (131185158): CREB-binding protein isoform X1 [K04498; EC 2.3.1.48]
  EP300 (131201820): histone acetyltransferase p300 [K04498; EC 2.3.1.48]
  SMAD4 (131192098): mothers against decapentaplegic homolog 4 [K04501]
  RHOA (131189979): transforming protein RhoA [K04513]
  131190059: transforming protein RhoA-like [K04513]
  ROCK1 (131196381): rho-associated protein kinase 1 isoform X1 [K04514; EC 2.7.11.39]
  INSR (131188177): insulin receptor [K04527; EC 2.7.10.1]
  TGFBR1 (131196902): TGF-beta receptor type-1 [K04674; EC 2.7.11.30]
  SMURF1 (131185332): E3 ubiquitin-protein ligase SMURF1 [K04678; EC 2.3.2.26]
  SMURF2 (131192277): E3 ubiquitin-protein ligase SMURF2 [K04678; EC 2.3.2.26]
  ERBB2 (131198329): receptor tyrosine-protein kinase erbB-2 isoform X1 [K05083; EC 2.7.10.1]
  IGF1R (131184878): insulin-like growth factor 1 receptor [K05087; EC 2.7.10.1]
  MET (131202211): hepatocyte growth factor receptor isoform X1 [K05099; EC 2.7.10.1]
  BAIAP2 (131191992): BAI1-associated protein 2 [K05627]
  131198472: BAI1-associated protein 2 [K05627]
  CDH1 (131184357): cadherin-1 [K05689]
  CTNND1 (131205014): catenin (cadherin-associated protein), delta 1 [K05690]
  CTNNA1 (131196861): catenin alpha [K05691]
  CTNNA3 (131200631): catenin alpha [K05691]
  CTNNA2 (131203102): catenin alpha [K05691]
  ACTB (131185411): actin, cytoplasmic 1 [K05692]
  ACTG1 (131189833): actin, cytoplasmic 2 [K05692]
  ACTRT3 (131201107): actin-related protein T3 isoform X1 [K05692]
  PTPRM (131196163): receptor-type tyrosine-protein phosphatase mu [K05693; EC 3.1.3.48]
  PTPRB (131201897): receptor-type tyrosine-protein phosphatase beta [K05694; EC 3.1.3.48]
  PTPRF (131194288): receptor-type tyrosine-protein phosphatase F isoform X1 [K05695; EC 3.1.3.48]
  PTPN1 (131194260): tyrosine-protein phosphatase non-receptor type 1 [K05696; EC 3.1.3.48]
  PTPN6 (131192330): tyrosine-protein phosphatase non-receptor type 6 [K05697; EC 3.1.3.48]
  PTPRJ (131185600): receptor-type tyrosine-protein phosphatase eta isoform X1 [K05698; EC 3.1.3.48]
  ACTN1 (131187522): alpha-actinin-1 isoform X1 [K05699]
  ACTN4 (131204203): alpha-actinin-4 isoform X1 [K05699]
  VCL (131201073): vinculin [K05700]
  TJP1 (131184520): tight junction protein ZO-1 isoform X1 [K05701]
  AFDN (131190394): afadin isoform X1 [K05702]
  FYN (131193515): tyrosine-protein kinase Fyn isoform X1 [K05703; EC 2.7.10.2]
  SRC (131196195): proto-oncogene tyrosine-protein kinase Src [K05704; EC 2.7.10.2]
  YES1 (131195163): tyrosine-protein kinase Yes [K05705; EC 2.7.10.2]
  SNAI2 (131195471): zinc finger protein SNAI2 [K05706]
  SNAI1 (131195930): zinc finger protein SNAI1 [K05707]
  WAS (131193272): actin nucleation-promoting factor WAS [K05747]
  WASF2 (131204391): WAS protein family, member 2 [K05748]
  WASF1 (131193635): WAS protein family, member 1 [K05753]
  131204100: nectin-1-like isoform X1 [K06081]
  FARP2 (131201361): FERM, RhoGEF and pleckstrin domain protein 2 [K06082]
  WASF3 (131199824): WAS protein family, member 3 [K06083]
  131205016: WAS protein family, member 3 [K06083]
  LMO7 (131200206): F-box protein 20 [K06084]
  131193292: afadin- and alpha-actinin-binding protein-like [K06085]
  SSX2IP (131195140): afadin- and alpha-actinin-binding protein isoform X1 [K06085]
  SORBS1 (131201219): sorbin and SH3 domain containing protein 1 [K06086]
  NECTIN2 (131204421): nectin-2 isoform X1 [K06531]
  CDH5 (131184140): cadherin-5 [K06533]
  NECTIN3 (131199870): nectin-3 [K06592]
  NECTIN4 (131186447): poliovirus receptor-related 4 [K06593]
  RAP1B (131201824): Ras-related protein Rap-1B [K07836]
  RAC2 (131202350): Ras-related C3 botulinum toxin substrate 2 [K07860]
  RAC3 (131190088): Ras-related C3 botulinum toxin substrate 3 [K07861]
  FER (131189896): tyrosine-protein kinase Fer isoform X1 [K08889; EC 2.7.10.2]
  MYL2 (131185562): myosin regulatory light chain 2, ventricular/cardiac muscle isoform [K10351]
  MYL5 (131191559): myosin regulatory light chain 5 [K12753]
  MYL7 (131203814): myosin regulatory light chain 7 [K12754]
  MYL9 (131194505): myosin regulatory light polypeptide 9 [K12755]
  MYL10 (131187965): myosin regulatory light chain 10 [K12756]
  MYL12B (131194528): myosin regulatory light chain 12B isoform X1 [K12757]
  MYL11 (131196566): fast skeletal myosin light chain 2 [K12758]
  ACP1 (131195619): low molecular weight phosphotyrosine protein phosphatase isoform X1 [K14394; EC 3.1.3.2, 3.1.3.48]
  IQGAP1 (131184550): Ras GTPase-activating-like protein IQGAP1 [K16848]
  ROCK2 (131196144): rho-associated protein kinase 2 [K17388; EC 2.7.11.39]
  KRIT1 (131198461): Krev interaction trapped protein 1 [K17705]
  PDCD10 (131200834): programmed cell death protein 10 [K18269]
  ARHGAP29 (131194684): Rho GTPase-activating protein 29 [K20644]
  SMAD3 (131184526): mothers against decapentaplegic homolog 3 [K23605]
  WASL (131201860): neural Wiskott-Aldrich syndrome protein [K23612]
  CCM2 (131197579): cerebral cavernous malformations 2 [K26416]
  RADIL (131185076): Ras-associating and dilute domain-containing protein [K26418]
